Pathway: Cyanoamino acid metabolism - Brachyspira hyodysenteriae ATCC 27164
KEGG pathway bhd00460
Organism: Brachyspira hyodysenteriae ATCC 27164 (Prokaryotes > Bacteria > Spirochaetota > Brachyspira)
Projected from a reference pathway through KEGG orthologs, so not all of it need apply to this organism.
Class: Metabolism > Metabolism of other amino acids

## Reactions
- 3-Cyano-L-alanine => gamma-Glutamyl-beta-cyanoalanine. 3-Cyano-L-alanine + L-Glutamate <=> gamma-Glutamyl-beta-cyanoalanine + H2O (R03970, EC 2.3.2.2). Catalysed by gamma-glutamyltranspeptidase / glutathione hydrolase: BHYOB78_12190.
- 3-Aminopropiononitrile => gamma-Glutamyl-beta-aminopropiononitrile. 3-Aminopropiononitrile + L-Glutamate <=> gamma-Glutamyl-beta-aminopropiononitrile + H2O (R03971, EC 2.3.2.2). Catalysed by gamma-glutamyltranspeptidase / glutathione hydrolase: BHYOB78_12190.
- Dhurrin => (S)-4-Hydroxymandelonitrile. Dhurrin + H2O <=> (S)-4-Hydroxymandelonitrile + beta-D-Glucose (R10035, EC 3.2.1.21). Catalysed by beta-glucosidase: BHYOB78_02560.
- Glycine <=> L-Serine. 5,10-Methylenetetrahydrofolate + Glycine + H2O <=> Tetrahydrofolate + L-Serine (R00945, EC 2.1.2.1). Catalysed by glycine hydroxymethyltransferase: glyA (BHYOB78_04320).
- Prunasin => Mandelonitrile. Prunasin + H2O <=> Mandelonitrile + D-Glucose (R02558, EC 3.2.1.21). Catalysed by beta-glucosidase: BHYOB78_02560.
- Amygdalin => Prunasin. Prunasin + D-Glucose <=> Amygdalin + H2O (R02985, EC 3.2.1.21). Catalysed by beta-glucosidase: BHYOB78_02560.
- Lotaustralin => (2R)-2-Hydroxy-2-methylbutanenitrile. Lotaustralin + H2O <=> (2R)-2-Hydroxy-2-methylbutanenitrile + beta-D-Glucose (R10039, EC 3.2.1.21). Catalysed by beta-glucosidase: BHYOB78_02560.
- Linamarin => Acetone cyanohydrin. Linamarin + H2O <=> Acetone cyanohydrin + beta-D-Glucose (R10040, EC 3.2.1.21). Catalysed by beta-glucosidase: BHYOB78_02560.
